DNA replication in Shewanella benthica KT99

Class: Genetic information processing. Proteins placed by automatic annotation (unreviewed entries).

Member: ribonucleoside-diphosphate reductase (EC 1.17.4.1). Genes: KT99_12539 (A9CYS6)
  a 2'-deoxyribonucleoside 5'-diphosphate + [thioredoxin]-disulfide + H2O = a ribonucleoside 5'-diphosphate + [thioredoxin]-dithiol [RHEA:23252]
Other members. Genes: KT99_12534 (A9CYS3)
